A KEGG organism pathway
Organism: Zobellia laminariae (Prokaryotes > Bacteria > Bacteroidota > Zobellia)
Projected from a reference pathway through KEGG orthologs, so not all of it need apply to this organism.
Only part of this genome's gene assignments is listed here.

## Genes
  Q5W13_09455: glycoside hydrolase family 2 TIM barrel-domain containing protein [K01190; EC 3.2.1.23]
  Q5W13_17965: glycoside hydrolase family 2 TIM barrel-domain containing protein [K01190; EC 3.2.1.23]
  Q5W13_20075: glycoside hydrolase family 2 TIM barrel-domain containing protein [K01190; EC 3.2.1.23]
  Q5W13_24395: glycoside hydrolase family 2 TIM barrel-domain containing protein [K01190; EC 3.2.1.23]
  Q5W13_24445: glycoside hydrolase family 2 TIM barrel-domain containing protein [K01190; EC 3.2.1.23]
  Q5W13_00320: alpha-L-fucosidase [K01206; EC 3.2.1.51]
  Q5W13_00915: alpha-L-fucosidase [K01206; EC 3.2.1.51]
  Q5W13_01005: alpha-L-fucosidase [K01206; EC 3.2.1.51]
  Q5W13_11095: alpha-L-fucosidase [K01206; EC 3.2.1.51]
  Q5W13_24370: alpha-L-fucosidase [K01206; EC 3.2.1.51]
  Q5W13_24430: alpha-L-fucosidase [K01206; EC 3.2.1.51]
  Q5W13_24435: alpha-L-fucosidase [K01206; EC 3.2.1.51]
  Q5W13_14585: family 20 glycosylhydrolase [K12373; EC 3.2.1.52]

This pathway is Other glycan degradation - Zobellia laminariae.
KEGG pathway zla00511
Class: Metabolism > Glycan biosynthesis and metabolism
